One subsystem of Gut microbiome atlas model msp_1261, a genome-scale metabolic model of unclassified Clostridiales 2 (metagenomic species pangenome msp_1261): 12 reactions.
The model file names no subsystems; reactions are grouped by the subsystem or pathway that their identifiers have in BiGG, VMH, KEGG or MetaCyc, so a group may be only a fragment of its pathway.

reaction | equation | compartment | EC | gene rule | PMID
ATP:D-ribose 5-phosphotransferase | ATP + D-Ribose → ADP + ribose-5-phosphate | cytosol | 2.7.1.15 | - | -
ATP:D-ribose-5-phosphate pyrophosphotransferase | ATP + ribose-5-phosphate → AMP + PRPP | cytosol | 2.7.6.1 | - | -
D-Ribose-5-phosphate ketol-isomerase | ribose-5-phosphate ⇌ D-Ribulose5-phosphate | cytosol | 5.3.1.6 | - | -
6-Phospho-D-gluconate:NADP+ 2-oxidoreductase (decarboxylating) | NADP + 6-Phospho-D-gluconate ⇌ NADPH + CO2 + D-Ribulose5-phosphate | cytosol | 1.1.1.44 | - | -
D-Ribulose-5-phosphate 3-epimerase | D-Ribulose5-phosphate ⇌ D-Xylulose5-phosphate | cytosol | 5.1.3.1 | - | -
D-Ribose 1,5-phosphomutase | Ribose 1-phosphate ⇌ ribose-5-phosphate | cytosol | 5.4.2.2, 5.4.2.7 | - | -
beta-D-Glucose:NAD+ 1-oxoreductase | NAD + beta-D-Glucose ⇌ NADH + H+ + Gluconolactone | cytosol | 1.1.1.47 | - | -
beta-D-Glucose:NADP+ 1-oxoreductase | NADP + beta-D-Glucose ⇌ NADPH + H+ + Gluconolactone | cytosol | 1.1.1.47 | - | -
Sedoheptulose-7-phosphate:D-glyceraldehyde-3-phosphate | Glyceraldehyde3-phosphate + Sedoheptulose7-phosphate → ribose-5-phosphate + D-Xylulose5-phosphate | cytosol | 2.2.1.1 | - | -
2-Deoxy-D-ribose 1-phosphate 1,5-phosphomutase | deoxyribose-1-phosphate ⇌ deoxyribose-5-phosphate | cytosol | 5.4.2.7 | - | -
Deoxyribokinase | ADP + deoxyribose-5-phosphate ⇌ ATP + Thyminose | cytosol | 2.7.1.15 | - | -
D-glucose:ubiquinone oxidoreductase | D-Glucose + Q → Gluconolactone + QH2 | cytosol | 1.1.5.2 | - | -

Subsystem: Pentose phosphate pathway